Organism: Actinidia chinensis
Source: MapMan bin assignment (PLAZA 5.0)

Genes assigned to this bin (1):
- Actinidia05501

MapMan bin: DNA damage response > DNA repair polymerase activities > DNA polymerase (REV1)
Identifier: 14.2.5
Parent bin: DNA damage response > DNA repair polymerase activities
